LPS core biosynthesis in Chryseobacterium taichungense

Class: Bacterial outer membrane biogenesis. Proteins placed by automatic annotation (unreviewed entries).

Member: lipid IVA 3-deoxy-D-manno-octulosonic acid transferase (EC 2.4.99.12). Genes: SAMN05421856_101692 (A0A1H7WGH7)
  lipid IVA (E. coli) + CMP-3-deoxy-beta-D-manno-octulosonate = alpha-Kdo-(2->6)-lipid IVA (E. coli) + CMP + H(+) [RHEA:28066]
